# Amino acid metabolism > biosynthesis > shikimate family > shikimate pathway > shikimate kinase

Organism: Zoysia japonica ssp. nagirizaki
Source: MapMan bin assignment (PLAZA 5.0)

Genes assigned to this bin (1):
- Zjn_sc00004.1.g11310.1.sm.mkhc

Identifier: 4.1.5.1.4
Parent bin: Amino acid metabolism > biosynthesis > shikimate family > shikimate pathway
